# 3-oxo-5-alpha-steroid 4-dehydrogenase 1 (Srd5a1, UniProt Q68FF9)

Organism: Mus musculus
EC: 1.3.1.22

## Reactions catalysed
Dihydrotestosterone + NADP <=> Testosterone + NADPH + Hydrogen Ion
Androstenedione + NADPH + Hydrogen Ion => Androstanedione + NADP

## Function
Converts testosterone into 5-alpha-dihydrotestosterone and progesterone or corticosterone into their corresponding 5-alpha-3-oxosteroids. It plays a central role in sexual differentiation and androgen physiology (By similarity).